Organism: Zophobihabitans entericus. Proteins placed by automatic annotation (unreviewed entries).

Sub-pathway: 2-dehydro-3-deoxy-D-gluconate from pectin
Step 4 of 5: 5-dehydro-4-deoxy-D-glucuronate isomerase (EC 5.3.1.17). Genes: kduI (IPMB12_08715, A0A6G9IBZ9)
  5-dehydro-4-deoxy-D-glucuronate = 3-deoxy-D-glycero-2,5-hexodiulosonate [RHEA:23896]

Pathway: pectin degradation (glycan metabolism) in Zophobihabitans entericus.
